iTO977_v1.00_raven (YeastsModels): genome-scale metabolic model of Saccharomyces cerevisiae S288C

The model has 1612 reactions, 2380 metabolites and 0 genes. Metabolites by compartment: cytoplasm 1767, mitochondrion 235, extracellular 156, external 135, peroxisome 87.

Subsystems (reactions, genes):
- Exchange reactions: 269, 0
- Transport, extracellular: 133, 0
- Fatty acid biosynthesis: 72, 0
- Transport, mitochondrial: 70, 0
- Salvage pathways: 62, 0
- Reactions with no subsystem: 53, 0
- Cytosolic fatty acid synthesis: 47, 0
- Phenylalanine, tyrosine, and tryptophan biosynthesis (aromatic amino acids): 46, 0
- Fatty acid degradation: 43, 0
- Phospholipid biosynthesis: 39, 0
- tRNA synthesis: 34, 0
- Sterol biosynthesis: 32, 0
- Purine metabolism: 29, 0
- Pyrimidine metabolism: 29, 0
- Transport, Extracellular: 26, 0
- Sphingoglycolipid metabolism: 26, 0
- Transport, Peroxisomal: 25, 0
- Glycolysis / Gluconeogenesis: 22, 0
- Glycine, serine, and threonine metabolism: 21, 0
- Mitochondrial type II fatty acid synthase: 18, 0
- Arginine metabolism: 18, 0
- Oxidative phosphorylation: 17, 0
- Glutamate metabolism (aminosugars metabolism): 17, 0
- Complex Alcohol Metabolism: 17, 0
- Folate metabolism: 16, 0
- Branched chain amino acid metabolism (valine, leucine, and isoleucine): 16, 0
- Pantothenate and CoA metabolism: 16, 0
- Galactose metabolism: 15, 0
- Lipid-linked oligosaccharide biosynthesis: 14, 0
- Glycerol metabolism (glycerolipid metabolism): 14, 0
- Citrate cycle (TCA cycle): 13, 0
- Nucleotide Salvage Pathway: 13, 0
- Pyruvate metabolism: 12, 0
- NAD biosynthesis: 12, 0
- Quinone biosynthesis: 11, 0
- Riboflavin metabolism: 11, 0
- Other: 11, 0
- Pentose phosphate pathway: 11, 0
- Nicotinic acid synthesis from TRP: 11, 0
- Thiamine (vitamin B1) metabolism: 11, 0
- Cysteine metabolism: 10, 0
- Methionine metabolism: 10, 0
- Pyridoxine (vitamin B6) metabolism: 10, 0
- Alanine and aspartate metabolism: 9, 0
- Porphyrin metabolism: 9, 0
- Histidine metabolism: 9, 0
- Lysine metabolism: 9, 0
- Proline biosynthesis: 9, 0
- One carbon pool by folate: 8, 0
- glycosylphosphatidylinositol (GPI) biosynthesis: 8, 0
- Glutathione metabolism: 7, 0
- Anaplerotic reactions: 7, 0
- Alternate Carbon Metabolism: 7, 0
- Histidine biosynthesis: 6, 0
- Fructose and mannose metabolism: 6, 0
- NAD Biosynthesis: 6, 0
- Riboflavin Metabolism: 6, 0
- Cysteine and methionine metabolism: 5, 0
- Transport, Mitochondrial: 5, 0
- Tyrosine, Tryptophan, and Phenylalanine Metabolism: 5, 0
- Pantothenate and CoA Biosynthesis: 5, 0
- Trehalose metabolism: 4, 0
- Glycoprotein metabolism: 4, 0
- Phospholipid Biosynthesis: 4, 0
- Metabolism of other sugars: 4, 0
- Nitrogen metabolism: 3, 0
- Glyoxalate and dicarboxylate metabolism: 3, 0
- Phospholipid Metabolism: 3, 0
- Porphyrin and Chlorophyll Metabolism: 3, 0
- Folate Metabolism: 3, 0
- Methionine Metabolism: 3, 0
- Sterol Metabolism: 3, 0
- Beta-alanine metabolism: 2, 0
- N-Glycan biosynthesis: 2, 0
- Arabinose metabolism: 2, 0
- Starch and sucrose metabolism: 2, 0
- Aminosugars metabolism: 2, 0
- Glycogen metabolism: 2, 0
- Proteins, peptides and amino acids metabolism: 2, 0
- Cyanoamino acid metabolism: 2, 0
- Thiamine Metabolism: 2, 0
- Arginine and Proline Metabolism: 2, 0
- Citric Acid Cycle: 2, 0
- Oxidative Phosphorylation: 2, 0
- Glutamate metabolism: 2, 0
- Glycerol phosphate shuttle: 2, 0
- Asparagine metabolism: 1, 0
- Pantothenate and CoA biosynthesis: 1, 0
- Ubiquinone and other terpenoid-quinone biosynthesis: 1, 0
- beta-Alanine metabolism: 1, 0
- Methane metabolism: 1, 0
- Glycerophospholipid metabolism: 1, 0
- Taurine Metabolism: 1, 0
- Xylose Metabolism: 1, 0
- Starch and Sucrose Metabolism: 1, 0
- Other Amino Acid Metabolism: 1, 0
- Purine and Pyrimidine Biosynthesis: 1, 0
- Arabinose Metabolism: 1, 0
- Threonine and Lysine Metabolism: 1, 0
- Glycerolipid Metabolism: 1, 0
- Valine, Leucine, and Isoleucine Metabolism: 1, 0
- Pyruvate Metabolism: 1, 0
- Glycine and Serine Metabolism: 1, 0
- Glycine, serine and threonine metabolism: 1, 0
- BI: 1, 0

Biomass reaction Biomass production, carbon limited: 1.1358 1,3-beta-D-glucan + 0.051 AMP + 59.276 ATP + 0.05 CMP + 0.051 GMP + 0.35734 L-alanine + 0.13579 L-arginine + 0.17152 L-asparagine + 0.17152 L-aspartate + 0.04288 L-cysteine + 0.268 L-glutamate + 0.268 L-glutamine + 0.075041 L-histidine + 0.17152 L-isoleucine + 0.25014 L-leucine + 0.23942 L-lysine + 0.050027 L-methionine + 0.11435 L-phenylalanine + 0.12864 L-proline + 0.25371 L-serine + 0.19653 L-threonine + 0.028 L-tryptophan + 0.096481 L-tyrosine + 0.25728 L-valine + 0.067 UMP + 0.023371 alpha,alpha-trehalose + 0.003587 dAMP + 0.002432 dCMP + 0.002432 dGMP + 0.003587 dTMP + 0.32518 glycine + 0.51852 glycogen + lipids + 0.82099 mannan + 0.02 sulfate => 59.276 ADP + biomass + 59.305 phosphate

Biomass reaction Model-specific reaction, used to group lipid formation for biomass production (carbon limited): 0.001531 1-phosphatidyl-1D-myo-inositols + 5.6e-05 4,4-dimethylzymosterol + 0.000206 acyl acids + 9.6e-05 episterol + 0.000125 ergosta-5,7,22,24(28)-tetraen-3beta-ol + 0.000812 ergosterol ester + 0.005603 ergosterol + 0.000114 fecosterol + 6.6e-05 inositol-mannose-P-inositol-P-D-ceramide + 0.000351 inositol-mannose-P-inositol-P-P-ceramide + 3.2e-05 lanosterol + 0.002884 phosphatidylcholines + 0.000697 phosphatidylethanolamines + 0.000373 phosphatidylserine + 0.000781 triglycerides + 1.5e-05 zymosterol => lipids